# 18 > 4 > 3 > 1 > 5

Organism: Solanum tuberosum
Source: MapMan bin assignment (Mercator4 v7, UniTato)

Genes assigned to this bin (1):
- Soltu.DM.12G013080

Identifier: 18.4.3.1.5
Parent bin: 18 > 4 > 3 > 1
